Organism: Spheniscus mendiculus. Proteins placed by automatic annotation (unreviewed entries).

Sub-pathway: orotate from (S)-dihydroorotate (quinone route)
Step 1 of 1: dihydroorotate dehydrogenase (quinone) (EC 1.3.5.2). Genes: DHODH (FQV24_0006519, A0A8J4MSI7)
  (S)-dihydroorotate + a quinone = orotate + a quinol [RHEA:30187]

Sub-pathway: UMP from orotate
Step 2 of 2: orotidine-5'-phosphate decarboxylase (EC 4.1.1.23). Genes: UMPS (FQV24_0003797, A0A8J4IDD1)
  orotidine 5'-phosphate + H(+) = UMP + CO2 [RHEA:11596]

Pathway: UMP biosynthesis via de novo pathway (pyrimidine metabolism) in Spheniscus mendiculus.
